Nucleotide metabolism > pyrimidines > catabolism > 5'-nucleotidase
Olea europaea, MapMan bin assignment (PLAZA 5.0)

Identifier: 6.2.4.1
Parent bin: Nucleotide metabolism > pyrimidines > catabolism

Genes assigned to this bin (1):
- Oeu009252.1
